Organism: Synchytrium microbalum. Proteins placed by automatic annotation (unreviewed entries).

Other members. Genes: SPE2 (SmJEL517_g00487, A0A507CE25)

Pathway: S-adenosylmethioninamine biosynthesis (amine and polyamine biosynthesis) in Synchytrium microbalum.
